Organism: Chara braunii
Source: MapMan bin assignment (PLAZA 5.0)

Component Mic60 (1):
CBR_g51480

Component Mic10 (1):
CBR_g28554

Component DGS1 (1):
CBR_g51661

MapMan bin: Lipid metabolism > glycerolipid biosynthesis > phosphatidylethanolamine > mitochondrial phosphatidylserine decarboxylation pathway > membrane juxtaposition-dependent route > MICOS complex
Identifier: 5.2.4.3.2.1
Parent bin: Lipid metabolism > glycerolipid biosynthesis > phosphatidylethanolamine > mitochondrial phosphatidylserine decarboxylation pathway > membrane juxtaposition-dependent route
Child terms with annotated genes: Lipid metabolism > glycerolipid biosynthesis > phosphatidylethanolamine > mitochondrial phosphatidylserine decarboxylation pathway > membrane juxtaposition-dependent route > MICOS complex > component Mic60 (1); Lipid metabolism > glycerolipid biosynthesis > phosphatidylethanolamine > mitochondrial phosphatidylserine decarboxylation pathway > membrane juxtaposition-dependent route > MICOS complex > component Mic10 (1); Lipid metabolism > glycerolipid biosynthesis > phosphatidylethanolamine > mitochondrial phosphatidylserine decarboxylation pathway > membrane juxtaposition-dependent route > MICOS complex > component DGS1 (1)
